A KEGG organism pathway
Organism: Stenotrophomonas pavanii (Prokaryotes > Bacteria > other Gammaproteobacteria > Stenotrophomonas)
The steps and any description are KEGG's general ones. This genome's genes are matched to them by orthology.
Only part of this genome's gene assignments is listed here.

Genes
* STNY_R31480: ribonuclease III [K03685; EC 3.1.26.3]

Name of this pathway: Ribosome biogenesis in eukaryotes - Stenotrophomonas pavanii
KEGG pathway spaq03008
Class: Genetic Information Processing > Translation
